A KEGG organism pathway
Organism: Pajaroellobacter abortibovis (Prokaryotes > Bacteria > Myxococcota > Pajaroellobacter)
Genes are placed on KEGG's reference pathway by orthology. The organism may not use every step.

Reaction sequence 1
1) Phosphatidate => CDP-diacylglycerol. CTP + Phosphatidate <=> Diphosphate + CDP-diacylglycerol (R01799, EC 2.7.7.41). Catalysed by phosphatidate cytidylyltransferase: BCY86_07060.
2) CDP-diacylglycerol => Phosphatidylserine. CDP-diacylglycerol + L-Serine <=> CMP + Phosphatidylserine (R01800, EC 2.7.8.8). Catalysed by CDP-diacylglycerol---serine O-phosphatidyltransferase: BCY86_00380.
3) Phosphatidylserine => Phosphatidylethanolamine. Phosphatidylserine <=> Phosphatidylethanolamine + CO2 (R02055, EC 4.1.1.65). Catalysed by phosphatidylserine decarboxylase: BCY86_03280.

Further reactions
sn-Glycerol 3-phosphate <=> Glycerone phosphate. sn-Glycerol 3-phosphate + NAD+ <=> Glycerone phosphate + NADH + H+ (R00842, EC 1.1.1.94). Catalysed by glycerol-3-phosphate dehydrogenase (NAD(P)+): BCY86_00305.
1-Acyl-sn-glycerol 3-phosphate => Phosphatidate. Phosphatidate + CoA <=> 1-Acyl-sn-glycerol 3-phosphate + Acyl-CoA (R02241, EC 2.3.1.51). Catalysed by 1-acyl-sn-glycerol-3-phosphate acyltransferase: BCY86_02000, BCY86_04925.
sn-Glycerol 3-phosphate <=> Glycerone phosphate. sn-Glycerol 3-phosphate + NADP+ <=> Glycerone phosphate + NADPH + H+ (R00844, EC 1.1.1.94). Catalysed by glycerol-3-phosphate dehydrogenase (NAD(P)+): BCY86_00305.
sn-Glycerol 3-phosphate => 1-Acyl-sn-glycerol 3-phosphate. sn-Glycerol 3-phosphate + Acyl-CoA <=> 1-Acyl-sn-glycerol 3-phosphate + CoA (R00851, EC 2.3.1.15). Catalysed by glycerol-3-phosphate O-acyltransferase: BCY86_04750.
CDP-diacylglycerol => Phosphatidylglycerophosphate. CDP-diacylglycerol + sn-Glycerol 3-phosphate <=> CMP + Phosphatidylglycerophosphate (R01801, EC 2.7.8.5). Catalysed by CDP-diacylglycerol---glycerol-3-phosphate 3-phosphatidyltransferase: BCY86_02995.
Phosphatidylglycerol => Cardiolipin. 2 Phosphatidylglycerol <=> Cardiolipin + Glycerol (R07390, EC 2.7.8.-). Catalysed by cardiolipin synthase A/B: BCY86_05520.

This pathway is Glycerophospholipid metabolism - Pajaroellobacter abortibovis.
KEGG pathway pabo00564
Class: Metabolism > Lipid metabolism

Modules complete in this genome
Phosphatidylethanolamine (PE) biosynthesis, PA => PS => PE (M00093)
